Organism: Erysipelothrix rhusiopathiae Fujisawa, genome GCF_000270085.1 (Erysipelotrichia); 6 of 8 orthologous groups of one pathway present.

- Zwf, Glucose-6-phosphate dehydrogenase (COG0364; EC 1.1.1.49): ERH_RS02365 (WP_013852678.1, 477 aa)
  D-glucose 6-phosphate + NADP(+) = 6-phospho-D-glucono-1,5-lactone + NADPH + H(+)
- Pgl, 6-phosphogluconolactonase (COG0363; EC 3.1.1.31): ERH_RS06240 (WP_013853173.1, 240 aa)
  6-phospho-D-glucono-1,5-lactone + H2O = 6-phospho-D-gluconate + H(+)
- Gnd, 6-phosphogluconate dehydrogenase (COG0362; EC 1.1.1.44): ERH_RS02370 (WP_013852679.1, 474 aa)
  6-phospho-D-gluconate + NADP(+) = D-ribulose 5-phosphate + CO2 + NADPH
- Rpe, Ribulose-5-phosphate 3-epimerase (COG0036; EC 5.1.3.1): ERH_RS05185 (WP_013853069.1, 216 aa)
  D-ribulose 5-phosphate = D-xylulose 5-phosphate
- RpiB, Ribose 5-phosphate isomerase B (COG0698; EC 5.3.1.6): ERH_RS06340 (WP_013853184.1, 213 aa), ERH_RS08260 (WP_003774323.1, 151 aa)
  aldehydo-D-ribose 5-phosphate = D-ribulose 5-phosphate
- TktA, Transketolase (COG0021; EC 2.2.1.1): ERH_RS08105 (WP_013853425.1, 659 aa)
  D-sedoheptulose 7-phosphate + D-glyceraldehyde 3-phosphate = aldehydo-D-ribose 5-phosphate + D-xylulose 5-phosphate
Not found in this genome: RpiA (COG0120), TalB (COG0176)

Pathway or system: Pentose phosphate pathway.
